Organism: Candidatus Saccharibacteria bacterium RAAC3 TM7 1, genome GCA_000503915.1 (Other_Bacteria); 1 of 8 orthologous groups of one pathway present.

- CysC, Adenylylsulfate kinase (COG0529; EC 2.7.1.25): RAAC3_TM7C00001G0251 (AHB42113.1, 169 aa)
  adenosine 5'-phosphosulfate + ATP = 3'-phosphoadenylyl sulfate + ADP + H(+)
Not found in this genome: CysN (COG2895), MET3 (COG2046), CysH (COG0175), CysJ (COG0369), CysI (COG0155), CysE (COG1045), CysK (COG0031)

Pathway or system: Cysteine biosynthesis.
